# Terpenoid backbone biosynthesis - Mycobacterium liflandii
KEGG pathway mli00900
Organism: Mycobacterium liflandii (Prokaryotes > Bacteria > Actinomycetota > Mycobacterium)
Projected from a reference pathway through KEGG orthologs, so not all of it need apply to this organism.
Class: Metabolism > Metabolism of terpenoids and polyketides

Terpenoids, also known as isoprenoids, are a large class of natural products consisting of isoprene (C5) units. There are two biosynthetic pathways, the mevalonate pathway and the non-mevalonate pathway or the MEP/DOXP pathway, for the terpenoid building blocks: isopentenyl diphosphate (IPP) and dimethylallyl diphosphate (DMAPP). The action of prenyltransferases then generates higher-order building blocks: geranyl diphosphate (GPP), farsenyl diphosphate (FPP), and geranylgeranyl diphosphate (GGPP), which are the precursors of monoterpenoids (C10), sesquiterpenoids (C15), and diterpenoids (C20), respectively. Condensation of these building blocks gives rise to the precursors of sterols (C30) and carotenoids (C40). The MEP/DOXP pathway is absent in higher animals and fungi, but in green plants the MEP/DOXP and mevalonate pathways co-exist in separate cellular compartments. The MEP/DOXP pathway, operating in the plastids, is responsible for the formation of essential oil monoterpenes and linalyl acetate, some sesquiterpenes, diterpenes, and carotenoids and phytol. The mevalonate pathway, operating in the cytosol, gives rise to triterpenes, sterols, and most sesquiterpenes.

## C5 isoprenoid biosynthesis, non-mevalonate pathway (module M00096, complete in this genome)
(1) D-Glyceraldehyde 3-phosphate + Pyruvate <=> 1-Deoxy-D-xylulose 5-phosphate. Pyruvate + D-Glyceraldehyde 3-phosphate <=> 1-Deoxy-D-xylulose 5-phosphate + CO2 (R05636, EC 2.2.1.7). Catalysed by 1-deoxy-D-xylulose-5-phosphate synthase: dxs1 (MULP_02204).
(2) 1-Deoxy-D-xylulose 5-phosphate => 2-C-Methyl-D-erythritol 4-phosphate. 2-C-Methyl-D-erythritol 4-phosphate + NADP+ <=> 1-Deoxy-D-xylulose 5-phosphate + NADPH + H+ (R05688, EC 1.1.1.267). Catalysed by 1-deoxy-D-xylulose-5-phosphate reductoisomerase: dxr (MULP_02000).
(3) 2-C-Methyl-D-erythritol 4-phosphate => 4-(Cytidine 5'-diphospho)-2-C-methyl-D-erythritol. 2-C-Methyl-D-erythritol 4-phosphate + CTP <=> 4-(Cytidine 5'-diphospho)-2-C-methyl-D-erythritol + Diphosphate (R05633, EC 2.7.7.60). Catalysed by 2-C-methyl-D-erythritol 4-phosphate cytidylyltransferase: ispD (MULP_05340).
(4) 4-(Cytidine 5'-diphospho)-2-C-methyl-D-erythritol => 2-Phospho-4-(cytidine 5'-diphospho)-2-C-methyl-D-erythritol. 4-(Cytidine 5'-diphospho)-2-C-methyl-D-erythritol + ATP <=> 2-Phospho-4-(cytidine 5'-diphospho)-2-C-methyl-D-erythritol + ADP (R05634, EC 2.7.1.148). Catalysed by 4-diphosphocytidyl-2-C-methyl-D-erythritol kinase: ispE (MULP_04693).
(5) 2-Phospho-4-(cytidine 5'-diphospho)-2-C-methyl-D-erythritol => 2-C-Methyl-D-erythritol 2,4-cyclodiphosphate. 2-Phospho-4-(cytidine 5'-diphospho)-2-C-methyl-D-erythritol <=> 2-C-Methyl-D-erythritol 2,4-cyclodiphosphate + CMP (R05637, EC 4.6.1.12). Catalysed by 2-C-methyl-D-erythritol 2,4-cyclodiphosphate synthase: ispF (MULP_05339).
(6) 2-C-Methyl-D-erythritol 2,4-cyclodiphosphate => 1-Hydroxy-2-methyl-2-butenyl 4-diphosphate. 2-C-Methyl-D-erythritol 2,4-cyclodiphosphate + 2 Reduced ferredoxin <=> 1-Hydroxy-2-methyl-2-butenyl 4-diphosphate + H2O + 2 Oxidized ferredoxin (R08689, EC 1.17.7.1). Catalysed by (E)-4-hydroxy-3-methylbut-2-enyl-diphosphate synthase: gcpE (MULP_00245), ispG (MULP_02002). Alternatively: 1-Hydroxy-2-methyl-2-butenyl 4-diphosphate + H2O + Oxidized flavodoxin <=> 2-C-Methyl-D-erythritol 2,4-cyclodiphosphate + Reduced flavodoxin (R10859, EC 1.17.7.3). Catalysed by (E)-4-hydroxy-3-methylbut-2-enyl-diphosphate synthase: gcpE, ispG.
(7) 1-Hydroxy-2-methyl-2-butenyl 4-diphosphate => Isopentenyl diphosphate. 1-Hydroxy-2-methyl-2-butenyl 4-diphosphate + 2 Reduced ferredoxin + 2 H+ <=> Isopentenyl diphosphate + 2 Oxidized ferredoxin + H2O (R05884, EC 1.17.7.4). Catalysed by 4-hydroxy-3-methylbut-2-en-1-yl diphosphate reductase: lytB2 (MULP_00248), ispH (MULP_04566).
(8) Isopentenyl diphosphate <=> Dimethylallyl diphosphate (R01123, EC 5.3.3.2). Catalysed by isopentenyl-diphosphate Delta-isomerase: idi (MULP_03444), idi2 (MULP_05044).

## C5 isoprenoid biosynthesis, mevalonate pathway (module M00095, complete in this genome)
(1) Acetyl-CoA <=> Acetoacetyl-CoA. 2 Acetyl-CoA <=> CoA + Acetoacetyl-CoA (R00238, EC 2.3.1.16, 2.3.1.9). Catalysed by acetyl-CoA C-acetyltransferase: fadA2 (MULP_00505), MULP_02501, fadA4 (MULP_04240), MULP_04197, fadA3 (MULP_04608), MULP_04762, ltp3 (MULP_05256), fadA5 (MULP_05285), fadA (MULP_04893), fadA6_1 (MULP_05303).
(2) Acetoacetyl-CoA + Acetyl-CoA => (S)-3-Hydroxy-3-methylglutaryl-CoA. (S)-3-Hydroxy-3-methylglutaryl-CoA + CoA <=> Acetyl-CoA + H2O + Acetoacetyl-CoA (R01978, EC 2.3.3.10). Catalysed by hydroxymethylglutaryl-CoA synthase: pksG (MULP_03439).
(3) (S)-3-Hydroxy-3-methylglutaryl-CoA => (R)-Mevalonate. (R)-Mevalonate + CoA + 2 NADP+ <=> (S)-3-Hydroxy-3-methylglutaryl-CoA + 2 NADPH + 2 H+ (R02082, EC 1.1.1.34). Catalysed by hydroxymethylglutaryl-CoA reductase (NADPH): MULP_03440.
(4) (R)-Mevalonate => (R)-5-Phosphomevalonate. ATP + (R)-Mevalonate <=> ADP + (R)-5-Phosphomevalonate (R02245, EC 2.7.1.36). Catalysed by mevalonate kinase: erg12 (MULP_03443).
(5) (R)-5-Phosphomevalonate => (R)-5-Diphosphomevalonate. ATP + (R)-5-Phosphomevalonate <=> ADP + (R)-5-Diphosphomevalonate (R03245, EC 2.7.4.2). Catalysed by phosphomevalonate kinase: MULP_03441.
(6) (R)-5-Diphosphomevalonate => Isopentenyl diphosphate. ATP + (R)-5-Diphosphomevalonate <=> ADP + Orthophosphate + Isopentenyl diphosphate + CO2 (R01121, EC 4.1.1.33). Catalysed by diphosphomevalonate decarboxylase: MULP_03442.
(7) Isopentenyl diphosphate <=> Dimethylallyl diphosphate. Reaction R01123 (idi, idi2), as in step 8 of module M00096.

## C10-C20 isoprenoid biosynthesis, bacteria (module M00364, complete in this genome)
(1) Dimethylallyl diphosphate + Isopentenyl diphosphate => Geranyl diphosphate. Dimethylallyl diphosphate + Isopentenyl diphosphate <=> Diphosphate + Geranyl diphosphate (R01658, EC 2.5.1.1). Catalysed by geranylgeranyl diphosphate synthase, type I: idsB_3 (MULP_00255), idsB (MULP_02289), idsA2 (MULP_03434), idsB_1 (MULP_03445), crtE (MULP_05037).
(2) Geranyl diphosphate + Isopentenyl diphosphate => trans,trans-Farnesyl diphosphate. Geranyl diphosphate + Isopentenyl diphosphate <=> Diphosphate + trans,trans-Farnesyl diphosphate (R02003, EC 2.5.1.10). Catalysed by geranylgeranyl diphosphate synthase, type I: idsB_3, idsB, idsA2, idsB_1, crtE.
(3) trans,trans-Farnesyl diphosphate + Isopentenyl diphosphate => Geranylgeranyl diphosphate. trans,trans-Farnesyl diphosphate + Isopentenyl diphosphate <=> Diphosphate + Geranylgeranyl diphosphate (R02061, EC 2.5.1.29). Catalysed by geranylgeranyl diphosphate synthase, type I: idsB_3, idsB, idsA2, idsB_1, crtE.

## Further reactions
  Geranyl diphosphate + Isopentenyl diphosphate => 2-cis,6-trans-Farnesyl diphosphate. Geranyl diphosphate + Isopentenyl diphosphate <=> 2-cis,6-trans-Farnesyl diphosphate + Diphosphate (R08528, EC 2.5.1.68). Catalysed by short-chain Z-isoprenyl diphosphate synthase: uppS_1 (MULP_04595).
  2-cis,6-trans-Farnesyl diphosphate => trans,octacis-Decaprenyl diphosphate. 2-cis,6-trans-Farnesyl diphosphate + 7 Isopentenyl diphosphate <=> trans,octacis-Decaprenyl diphosphate + 7 Diphosphate (R09244, EC 2.5.1.86). Catalysed by trans,polycis-decaprenyl diphosphate synthase: uppS (MULP_03919).
  1-Hydroxy-2-methyl-2-butenyl 4-diphosphate => Dimethylallyl diphosphate. Dimethylallyl diphosphate + 2 Oxidized ferredoxin + H2O <=> 1-Hydroxy-2-methyl-2-butenyl 4-diphosphate + 2 Reduced ferredoxin + 2 H+ (R08210, EC 1.17.7.4). Catalysed by 4-hydroxy-3-methylbut-2-en-1-yl diphosphate reductase: lytB2, ispH.

## Compounds on the reference map, across all species
Pyruvate; Acetyl-CoA; D-Glyceraldehyde 3-phosphate; Isopentenyl diphosphate; Dimethylallyl diphosphate; Acetoacetyl-CoA; Geranyl diphosphate; Geranylgeranyl diphosphate; (S)-3-Hydroxy-3-methylglutaryl-CoA; (R)-Mevalonate; trans,trans-Farnesyl diphosphate; (R)-5-Phosphomevalonate; (2E,6E)-Farnesol; (R)-5-Diphosphomevalonate; all-trans-Hexaprenyl diphosphate; cis-1,4-Polyisoprene; 2-trans,6-trans-Farnesal; all-trans-Nonaprenyl diphosphate; all-trans-Octaprenyl diphosphate; all-trans-Heptaprenyl diphosphate; Protein C-terminal S-farnesyl-L-cysteine; di-trans,poly-cis-Undecaprenyl diphosphate; Protein C-terminal S-farnesyl-L-cysteine methyl ester; Phytyl diphosphate; ditrans,polycis-Polyprenyl diphosphate; Polyprenol; 2-C-Methyl-D-erythritol 4-phosphate; 4-(Cytidine 5'-diphospho)-2-C-methyl-D-erythritol; 2-Phospho-4-(cytidine 5'-diphospho)-2-C-methyl-D-erythritol; 1-Deoxy-D-xylulose 5-phosphate; 2-C-Methyl-D-erythritol 2,4-cyclodiphosphate; 1-Hydroxy-2-methyl-2-butenyl 4-diphosphate; Isoprene; 2-cis,6-trans-Farnesyl diphosphate; all-trans-Decaprenyl diphosphate; trans,octacis-Decaprenyl diphosphate; Farnesylcysteine; 2-cis,6-cis-Farnesyl diphosphate; tritrans,heptacis-Undecaprenyl diphosphate; trans,polycis-Polyprenyl diphosphate; S-Farnesyl protein; trans,trans-Farnesyl phosphate; Isopentenyl phosphate; (R)-Mevalonate 3-phosphate; (R)-Mevalonate 3,5-bisphosphate; trans-Anhydromevalonate 5-phosphate

## Modules complete in this genome
  C10-C20 isoprenoid biosynthesis, bacteria (M00364)
  C10-C20 isoprenoid biosynthesis, archaea (M00365)
  C5 isoprenoid biosynthesis, mevalonate pathway (M00095)
  C5 isoprenoid biosynthesis, non-mevalonate pathway (M00096)

## Related pathways
  Glycolysis / Gluconeogenesis; Ubiquinone and other terpenoid-quinone biosynthesis; Cysteine and methionine metabolism; Carotenoid biosynthesis
